Organism: Gossypium hirsutum
Source: MapMan bin assignment (PLAZA 5.0)

Genes assigned to this bin (7):
Gohir.A04G026800, Gohir.A12G137100, Gohir.D02G182400, Gohir.D05G361500, Gohir.D12G141000, Gohir.A03G159200, Gohir.A04G026700

MapMan bin: RNA biosynthesis > transcriptional regulation > transcription factor (ULT)
Identifier: 15.5.42
Parent bin: RNA biosynthesis > transcriptional regulation
